A KEGG organism pathway
Organism: Berryella intestinalis (Prokaryotes > Bacteria > Actinomycetota > Berryella)
Genes are placed on KEGG's reference pathway by orthology. The organism may not use every step.
Only part of this genome's gene assignments is listed here.

Reactions:
- 2-Phosphoglycolate => Glycolate. 2-Phosphoglycolate + H2O <=> Glycolate + Orthophosphate (R01334, EC 3.1.3.18). Catalysed by phosphoglycolate phosphatase: JI75_08760.
- Glyoxylate + L-Glutamate => 2-Oxoglutarate + Glycine. Glycine + 2-Oxoglutarate <=> Glyoxylate + L-Glutamate (R00372, EC 2.6.1.-). Catalysed by 2-aminoadipate transaminase: JI75_01050.
- Glyoxylate => Glycine. L-Alanine + Glyoxylate <=> Pyruvate + Glycine (R00369, EC 2.6.1.-). Catalysed by 2-aminoadipate transaminase: JI75_01050.
- Glycine => L-Serine. 5,10-Methylenetetrahydrofolate + Glycine + H2O <=> Tetrahydrofolate + L-Serine (R00945, EC 2.1.2.1). Catalysed by glycine hydroxymethyltransferase: glyA (JI75_01245).
- Acetyl-CoA + Oxaloacetate <=> Citrate. Citrate + CoA <=> Acetyl-CoA + H2O + Oxaloacetate (R00351, EC 2.3.3.5). Catalysed by 2-methylcitrate synthase: JI75_00785.
- Citrate <=> cis-Aconitate. Citrate <=> cis-Aconitate + H2O (R01325, EC 4.2.1.3). Catalysed by aconitate hydratase A / 2-methylisocitrate dehydratase: acnA (JI75_08120).
- cis-Aconitate <=> Isocitrate. Isocitrate <=> cis-Aconitate + H2O (R01900, EC 4.2.1.3). Catalysed by aconitate hydratase A / 2-methylisocitrate dehydratase: acnA.
- Formate <=> CO2. Formate + NAD+ <=> H+ + CO2 + NADH (R00519, EC 1.17.1.9). Catalysed by formate dehydrogenase iron-sulfur subunit: JI75_05555; formate dehydrogenase subunit gamma: JI75_05530.

The pathway described above: Glyoxylate and dicarboxylate metabolism - Berryella intestinalis
KEGG pathway cbac00630
Class: Metabolism > Carbohydrate metabolism
